Organism: Cicer arietinum ICC4958
Source: Carietinum_icc4958Cyc enzyme list, placed on PMN pathways by enzyme name (computationally predicted pathway/genome database)

Reactions in order:
1. an octanoyl-[acp] + a [lipoyl-carrier protein]-L-lysine => a [lipoyl-carrier protein] N6-octanoyl-L-lysine + a soluble [acyl-carrier protein] + H+ (EC 2.3.1.181)
   enzyme: octanoyl transferase, encoded by Ca_14997, Ca_11838
2. 2 S-adenosyl-L-methionine + a [lipoyl-carrier protein] N6-octanoyl-L-lysine + an [Fe-S] cluster scaffold protein carrying a [4Fe-4S]+2 cluster + 6 H+ + 2 reduced ferredoxin [iron-sulfur] cluster => a [lipoyl-carrier protein]-N6-[(R)-dihydrolipoyl]-L-lysine + 2 5'-deoxyadenosine + 2 L-methionine + an [Fe-S] cluster scaffold protein + 2 S2- + 4 Fe2+ + 2 oxidized ferredoxin [iron-sulfur] cluster (EC 2.8.1.8)
   enzyme: lipoyl synthase, encoded by Ca_00635, Ca_11424

Genes (4): Ca_14997, Ca_11838, Ca_00635, Ca_11424

This is the pathway lipoate biosynthesis and incorporation I

Identifier: PWY0-501
Pathway class: Lipoate Biosynthesis and Salvage
Linked pathways: an octanoyl-[acp] -> palmitate biosynthesis II (bacteria and plants); an octanoyl-[acp] -> palmitate biosynthesis II (bacteria and plants)
Evidence in the reference record: experimental

Summary (from the reference record of this pathway):
In Arabidopsis, elements of the pathway for lipoate biosynthesis appear to be present in both chloroplasts and mitochondria [PMID 12062419]. Lipoate synthase is found in both of these organelles [PMID 9808738, 12062419]. There is also evidence that octanoyl-ACP is produced in spinach [PMID 1988450] and pea [PMID 10671542].
